MapMan bin: Coenzyme metabolism > tetrapyrrol biosynthesis > 5-aminolevulinic acid formation > glutamyl-tRNA synthetase (GluRS)
Species: Triticum aestivum
Database: MapMan bin assignment (PLAZA 5.0)
Identifier: 7.12.1.1
Parent bin: Coenzyme metabolism > tetrapyrrol biosynthesis > 5-aminolevulinic acid formation

Genes assigned to this bin (3):
- LOC123143401 (glutamate--tRNA ligase, chloroplastic/mitochondrial)
- LOC123135880 (glutamate--tRNA ligase, chloroplastic/mitochondrial)
- LOC123131902 (glutamate--tRNA ligase, chloroplastic/mitochondrial)
